Cellular respiration > tricarboxylic acid cycle > mitochondrial NAD-dependent malate dehydrogenase
Zostera marina, MapMan bin assignment (PLAZA 5.0)

Identifier: 2.3.8
Parent bin: Cellular respiration > tricarboxylic acid cycle

Genes assigned to this bin (1):
- Zosma05g25130
